AMP biosynthesis via de novo pathway in Pseudomonas frederiksbergensis

Class: Purine metabolism. Proteins placed by automatic annotation (unreviewed entries).

Sub-pathway: AMP from IMP
Step 1 of 2: adenylosuccinate synthase (EC 6.3.4.4). Genes: purA (BLL42_11015, A0A1J0EJC6), purA (BK666_15605, A0A423K1P9)
  IMP + L-aspartate + GTP = N(6)-(1,2-dicarboxyethyl)-AMP + GDP + phosphate + 2 H(+) [RHEA:15753]
Step 2 of 2: adenylosuccinate lyase (EC 4.3.2.2). Genes: BLL42_02745 (A0A1J0EFJ2)
  N(6)-(1,2-dicarboxyethyl)-AMP = fumarate + AMP [RHEA:16853]
  (2S)-2-[5-amino-1-(5-phospho-beta-D-ribosyl)imidazole-4-carboxamido]succinate = 5-amino-1-(5-phospho-beta-D-ribosyl)imidazole-4-carboxamide + fumarate [RHEA:23920]
Step 2 of 2: adenylosuccinate lyase (EC 4.3.2.2). Genes: BK666_06695 (A0A423KAX6)
  (2S)-2-[5-amino-1-(5-phospho-beta-D-ribosyl)imidazole-4-carboxamido]succinate = 5-amino-1-(5-phospho-beta-D-ribosyl)imidazole-4-carboxamide + fumarate [RHEA:23920]
  N(6)-(1,2-dicarboxyethyl)-AMP = fumarate + AMP [RHEA:16853]
